MAN1A1: predicted functional interactions
Reactome functional interaction network. Organism: Homo sapiens.

- MAN1A1 has a predicted functional interaction (classifier score) with B4GALT3 (0.91), EDEM3 (0.93), MAN1B1 (0.93), MGAT2 (0.91), MOGS (0.94).